Organism: Oryza sativa Kitaake
Source: MapMan bin assignment (PLAZA 5.0)

Genes assigned to this bin (2):
- OsKitaake03g233400
- OsKitaake01g256300

MapMan bin: Protein biosynthesis > mRNA quality control > Exon Junction complex (EJC) > core components > helicase component eIF4A3
Identifier: 17.3.1.1.1
Parent bin: Protein biosynthesis > mRNA quality control > Exon Junction complex (EJC) > core components
